L-homocysteine biosynthesis in Stenotrophomonas chelatiphaga

Class: Amino-acid biosynthesis. Proteins placed by automatic annotation (unreviewed entries).

Sub-pathway: L-homocysteine from S-adenosyl-L-homocysteine
Step 1 of 1: adenosylhomocysteinase (EC 3.13.2.1). Genes: ahcY (ABB28_06355, A0A0R0D0A5)
  S-adenosyl-L-homocysteine + H2O = L-homocysteine + adenosine [RHEA:21708]
